Protein phosphatase 1 regulatory subunit 12B (Tankyrase, Tnks, UniProt Q9XZ37)

Organism: Drosophila melanogaster
EC: 2.4.2.30

Function
Stimulates proteasome activity, probably by ADP-ribosylation of PI31. Modulates 26S proteasome assembly.

Regulation
Protein phosphatase 1 regulatory subunit 12B activates (+) Myosin regulatory light chain 2, ventricular/cardiac muscle isoform